L-proline degradation into L-glutamate in Rosenbergiella nectarea

Class: Amino-acid degradation. Proteins placed by automatic annotation (unreviewed entries).

Sub-pathway: L-glutamate from L-proline
Step 2 of 2: L-glutamate gamma-semialdehyde dehydrogenase (EC 1.2.1.88); proline dehydrogenase (EC 1.5.5.2). Genes: SAMN05216522_10591 (A0A1H9HVV7)
  L-glutamate 5-semialdehyde + NAD(+) + H2O = L-glutamate + NADH + 2 H(+) [RHEA:30235]
  L-proline + a quinone = (S)-1-pyrroline-5-carboxylate + a quinol + H(+) [RHEA:23784]
